Nucleotides in Thioclava indica DT23 4
Subsystem of EMBL GEMs Thioclava indica DT23 4, a genome-scale metabolic model of Thioclava indica DT23 4. It holds 4 reactions and 2 genes.
The model file names no subsystems; reactions are grouped by the subsystem or pathway that their identifiers have in BiGG, VMH, KEGG or MetaCyc, so a group may be only a fragment of its pathway.

1. Adenylate kinase (d form)
   DAMP + DATP <-> 2 DADP  (cytosol)
   Genes: WP_038130295.1

2. Adenylate kinase
   CMP + CTP <-> 2 CDP  (cytosol)
   Genes: WP_038130295.1

3. Adenylate kinase
   CTP + DCMP <-> CDP + DCDP  (cytosol)
   Genes: WP_038130295.1

4. Sulfate adenylyltransferase, EC 2.7.7.4
   ATP + H+ + Sulfate -> Adenosine 5'-phosphosulfate + Diphosphate  (cytosol)
   Genes: WP_038127653.1